NAD(+) biosynthesis in Chryseobacterium piscium

Class: Cofactor biosynthesis. Proteins placed by automatic annotation (unreviewed entries).

Sub-pathway: iminoaspartate from L-aspartate (oxidase route)
Step 1 of 1: L-aspartate oxidase (EC 1.4.3.16). Genes: nadB (DRF62_00590, A0A3D9BVC9)
  L-aspartate + O2 = iminosuccinate + H2O2 [RHEA:25876]

Sub-pathway: nicotinate D-ribonucleotide from nicotinate
Step 1 of 1: nicotinate phosphoribosyltransferase (EC 6.3.4.21). Genes: pncB (DRF62_01685, A0A3D9BV56)
  5-phospho-alpha-D-ribose 1-diphosphate + nicotinate + ATP + H2O = nicotinate beta-D-ribonucleotide + ADP + phosphate + diphosphate [RHEA:36163]

Sub-pathway: deamido-NAD(+) from nicotinate D-ribonucleotide
Step 1 of 1: nicotinate-nucleotide adenylyltransferase (EC 2.7.7.18). Genes: nadD (DRF62_01425, A0A3D9BUZ5)
  nicotinate beta-D-ribonucleotide + ATP + H(+) = deamido-NAD(+) + diphosphate [RHEA:22860]

Sub-pathway: NAD(+) from deamido-NAD(+) (ammonia route)
Step 1 of 1: NAD(+) synthase (EC 6.3.1.5). Genes: nadE (DRF62_08260, A0A3D9BMU8)
  deamido-NAD(+) + NH4(+) + ATP = AMP + diphosphate + NAD(+) + H(+) [RHEA:21188]

Sub-pathway: quinolinate from iminoaspartate
Step 1 of 1: quinolinate synthase (EC 2.5.1.72). Genes: nadA (DRF62_07060, A0A3D9BNS8)
  iminosuccinate + dihydroxyacetone phosphate = quinolinate + phosphate + 2 H2O + H(+) [RHEA:25888]

Not placed at a step:
Other members. Genes: nadC (DRF62_00595, A0A3D9BVX6)
